One subsystem of Gut microbiome atlas model msp_1636, a genome-scale metabolic model of unclassified Prevotella (metagenomic species pangenome msp_1636): 10 reactions.
The model file names no subsystems; reactions are grouped by the subsystem or pathway that their identifiers have in BiGG, VMH, KEGG or MetaCyc, so a group may be only a fragment of its pathway.

reaction | equation | compartment | EC | gene rule | PMID
GTP 7,8-8,9-dihydrolase (pyrophosphate-forming) | 3 H2O + GTP -> PPi + Formate + H+ + 2,5-Diamino-6-(5'-phosphoribosylamino)-4-pyrimidineone | cytosol | 3.5.4.25 | - | -
2,5-Diamino-6-hydroxy-4-(5-phosphoribosylamino)-pyrimidine | H2O + H+ + 2,5-Diamino-6-(5'-phosphoribosylamino)-4-pyrimidineone -> NH3 + 5-Amino-6--5-phosphoribosylaminouracil | cytosol | 3.5.4.26 | - | -
5-amino-6-(5-phosphoribitylamino)uracil:NADP+ 1'-oxidoreductase | NADPH + H+ + 5-Amino-6--5-phosphoribosylaminouracil -> NADP + 5-Amino-6--5-phosphoribitylaminouracil | cytosol | 1.1.1.193 | - | -
pyrimidine phosphatase | H2O + 5-Amino-6--5-phosphoribitylaminouracil -> Phosphate + H+ + 4--1-D-Ribitylamino-5-aminouracil | cytosol | 3.1.3.- | - | -
6,7-Dimethyl-8-(1-D-ribityl)lumazine:6,7-dimethyl-8-(1-D-ribityl) | 4--1-D-Ribitylamino-5-aminouracil + 3-4-dihydroxy-2-butanone4-phosphate <-> 2 H2O + Phosphate + H+ + 6-7-Dimethyl-8--1-D-ribityllumazine | cytosol | 2.5.1.9 | - | -
6,7-Dimethyl-8-(1-D-ribityl)lumazine:6,7-dimethyl-8-(1-D-ribityl) | 2 6-7-Dimethyl-8--1-D-ribityllumazine -> Riboflavin + 4--1-D-Ribitylamino-5-aminouracil | cytosol | 2.5.1.9 | - | -
ATP:riboflavin 5'-phosphotransferase | ATP + Riboflavin -> ADP + FMN | cytosol | 2.7.1.26 | - | -
ATP:FMN adenylyltransferase | ATP + FMN -> PPi + FAD | cytosol | 2.7.7.2 | - | -
Riboflavin-5-phosphate phosphohydrolase (acid optimum) | H2O + FMN -> Phosphate + H+ + Riboflavin | cytosol | 3.1.3.2 | - | -
3,4-Dihydroxy-2-butanone 4-phosphate synthase | D-Ribulose5-phosphate -> Formate + H+ + 3-4-dihydroxy-2-butanone4-phosphate | cytosol | 4.1.99.12 | - | -

Subsystem: Riboflavin metabolism